Organism: Helianthus annuus
Source: MapMan bin assignment (PLAZA 5.0)

Genes assigned to this bin (4):
HanXRQChr15g0475621, HanXRQChr05g0157901, HanXRQChr03g0066591, HanXRQChr05g0154371

MapMan bin: Secondary metabolism > phenolics > flavonoid biosynthesis > flavonol glycosides > flavonol-3-O-glycoside rhamnosyltransferase
Identifier: 9.2.2.7.3
Parent bin: Secondary metabolism > phenolics > flavonoid biosynthesis > flavonol glycosides
